Tetrahydrofolate interconversion in Brevibacillus laterosporus LMG 15441

Class: One-carbon metabolism. Proteins placed by automatic annotation (unreviewed entries).

Member: glycine hydroxymethyltransferase (EC 2.1.2.1). Genes: glyA (BRLA_c044450, A0A075RA07)
  (6R)-5,10-methylene-5,6,7,8-tetrahydrofolate + glycine + H2O = (6S)-5,6,7,8-tetrahydrofolate + L-serine [RHEA:15481]
Member: formate--tetrahydrofolate ligase (EC 6.3.4.3). Genes: fhs (BRLA_c006940, A0A075QXE3)
  (6S)-5,6,7,8-tetrahydrofolate + formate + ATP = (6R)-10-formyltetrahydrofolate + ADP + phosphate [RHEA:20221]
Member: methenyltetrahydrofolate cyclohydrolase (EC 3.5.4.9); methylenetetrahydrofolate dehydrogenase (NADP(+)) (EC 1.5.1.5). Genes: folD (BRLA_c016830, A0A075R067)
  (6R)-5,10-methenyltetrahydrofolate + H2O = (6R)-10-formyltetrahydrofolate + H(+) [RHEA:23700]
  (6R)-5,10-methylene-5,6,7,8-tetrahydrofolate + NADP(+) = (6R)-5,10-methenyltetrahydrofolate + NADPH [RHEA:22812]
Other members. Genes: yitJ (BRLA_c015030, A0A075R317)
